A KEGG organism pathway
Organism: Chryseobacterium capnotolerans (Prokaryotes > Bacteria > Bacteroidota > Chryseobacterium)
The steps and any description are KEGG's general ones. This genome's genes are matched to them by orthology.

Interactions and regulation (reference wiring, genes placed by orthology)
- Lipopolysaccharide is linked to the complex of H5J24_20790 [wzt] + H5J24_20785 [wzm] (relation type not given).
- Lipoprotein is linked to the complex of H5J24_11075 [lolD] + H5J24_04275 [lolC_E_F] (relation type not given).
- Lipopolysaccharide is linked to the complex of lptB + H5J24_21255 [lptG] + H5J24_10715 [lptF] (relation type not given).
- Betaine/Choline/L-Proline is linked to the complex of H5J24_17330 [proV] + H5J24_17335 [proW] (relation type not given).
- D-Methionine is linked to the complex of H5J24_05540 [metN] + metI + metQ (relation type not given).
- Phospholipid is linked to the complex of H5J24_16415 [mlaF]/H5J24_23945 [mlaF] + H5J24_16410 [mlaE]/H5J24_23950 [mlaE] + H5J24_16420 [mlaD]/H5J24_24035 [mlaD] (relation type not given).

Genes
- H5J24_17335: proline/glycine betaine ABC transporter permease [K02001]
- H5J24_17330: glycine betaine/L-proline ABC transporter ATP-binding protein [K02000; EC 7.6.2.9]
- H5J24_16420: MCE family protein [K02067]
- H5J24_24035: MCE family protein [K02067]
- H5J24_16410: ABC transporter permease [K02066]
- H5J24_23950: ABC transporter permease [K02066]
- H5J24_16415: ATP-binding cassette domain-containing protein [K02065]
- H5J24_23945: ATP-binding cassette domain-containing protein [K02065]
- metQ (H5J24_05530): methionine ABC transporter substrate-binding lipoprotein MetQ [K02073]
- metI (H5J24_05535): methionine ABC transporter permease MetI [K02072]
- H5J24_05540: ATP-binding cassette domain-containing protein [K02071]
- H5J24_20785: ABC transporter permease [K09690]
- H5J24_20790: ATP-binding cassette domain-containing protein [K09691; EC 7.5.2.14]
- H5J24_03995: ABC transporter ATP-binding protein [K20459]
- H5J24_04275: ABC transporter permease [K09808]
- H5J24_11075: ABC transporter ATP-binding protein [K09810; EC 7.6.2.-]
- H5J24_10715: LptF/LptG family permease [K07091]
- H5J24_21255: LptF/LptG family permease [K11720]
- lptB (H5J24_03470): LPS export ABC transporter ATP-binding protein [K06861; EC 7.5.2.5]
- H5J24_14370: FtsX-like permease family protein [K09811]
- H5J24_00495: ATP-binding cassette domain-containing protein [K09812]
- H5J24_21215: ABC transporter ATP-binding protein [K11085; EC 7.5.2.6]
- H5J24_00670: ABC transporter ATP-binding protein [K18889]
- H5J24_01245: ABC transporter ATP-binding protein [K18890]

The pathway described above: ABC transporters - Chryseobacterium capnotolerans
KEGG pathway ccao02010
Class: Environmental Information Processing > Membrane transport
